Organism: Photobacterium damselae subsp. damselae CIP 102761. Proteins placed by automatic annotation (unreviewed entries).

Sub-pathway: glutaryl-CoA from L-lysine
Step 6 of 6: dihydrolipoyllysine-residue succinyltransferase (EC 2.3.1.61). Genes: VDA_002500 (D0YYY7)
  N(6)-[(R)-dihydrolipoyl]-L-lysyl-[protein] + succinyl-CoA = N(6)-[(R)-S(8)-succinyldihydrolipoyl]-L-lysyl-[protein] + CoA [RHEA:15213]

Pathway: L-lysine degradation via saccharopine pathway (amino-acid degradation) in Photobacterium damselae subsp. damselae CIP 102761.
